# PI3K-Akt signaling pathway - Cricetulus griseus (Chinese hamster) (part 2 of 2)
KEGG pathway cge04151
Organism: Cricetulus griseus (Chinese hamster) (Eukaryotes > Animals > Mammals > Rodents)
The steps and any description are KEGG's general ones. This genome's genes are matched to them by orthology.

## Genes
* 100772575: collagen alpha-5(IV) chain isoform X2 [K06237]
* 100756006: collagen alpha-4(IV) chain isoform X2 [K06237]
* Col6a5 (100770126): collagen alpha-5(VI) chain isoform X2 [K06238]
* Col6a2 (100754390): collagen alpha-2(VI) chain isoform X1 [K06238]
* Col6a1 (100755078): collagen alpha-1(VI) chain [K06238]
* Col6a6 (100769833): collagen alpha-6(VI) chain [K06238]
* 100770413: collagen alpha-4(VI) chain isoform X2 [K06238]
* 103164567: collagen alpha-3(VI) chain isoform X2 [K06238]
* Col9a1 (100755811): collagen alpha-1(IX) chain isoform X2 [K08131]
* Col9a2 (100753027): collagen alpha-2(IX) chain [K08131]
* Col9a3 (100757317): collagen alpha-3(IX) chain [K08131]
* 100771923: laminin subunit alpha-2 isoform X3 [K05637]
* Lama1 (100765555): laminin subunit alpha-1 isoform X2 [K05637]
* Lama3 (100755004): laminin subunit alpha-3 isoform X3 [K06240]
* Lama5 (100755091): laminin subunit alpha-5 [K06240]
* Lama4 (100757321): laminin subunit alpha-4 isoform X1 [K06241]
* Lamb1 (100757343): laminin subunit beta-1 isoform X1 [K05636]
* Lamb2 (100762566): laminin subunit beta-2 isoform X1 [K06243]
* Lamb3 (100763082): laminin subunit beta-3 [K06244]
* Lamc1 (100761564): laminin subunit gamma-1 isoform X2 [K05635]
* Lamc2 (100765048): laminin subunit gamma-2 isoform X2 [K06246]
* Lamc3 (100751974): laminin subunit gamma-3 isoform X2 [K06247]
* Chad (100758456): chondroadherin [K06248]
* Reln (100758172): reelin isoform X3 [K06249; EC 3.4.21.-]
* Thbs1 (100760878): thrombospondin-1 isoform X1 [K16857]
* Thbs3 (100756924): thrombospondin-3 isoform X1 [K04659]
* Comp (100766091): cartilage oligomeric matrix protein isoform X2 [K04659]
* Thbs2 (100752022): thrombospondin-2 [K04659]
* Thbs4 (100762358): thrombospondin-4 isoform X2 [K04659]
* Fn1 (100751189): fibronectin isoform X1 [K05717]
* Spp1 (100769547): osteopontin isoform X2 [K06250]
* Vtn (100767624): vitronectin [K06251]
* 100767397: tenascin-X isoform X2 [K06252]
* Tnc (100754133): tenascin isoform X1 [K06252]
* Tnn (100753104): tenascin-N [K06252]
* Tnr (100753701): tenascin-R isoform X1 [K06252]
* Vwf (100750531): von Willebrand factor [K03900]
* Ibsp (100752803): bone sialoprotein 2 isoform X2 [K06253]
* Itga1 (100750393): integrin alpha-1 [K06480]
* Itga2 (100774579): integrin alpha-2 isoform X2 [K06481]
* Itga2b (100762814): integrin alpha-IIb isoform X2 [K06476]
* Itga3 (100758471): integrin alpha-3 isoform X1 [K06482]
* Itga4 (100762323): integrin alpha-4 [K06483]
* Itga5 (100768174): integrin alpha-5 isoform X2 [K06484]
* Itga6 (100769534): integrin alpha-6 isoform X1 [K06485]
* Itga7 (100773038): integrin alpha-7 isoform X1 [K06583]
* Itga8 (100769007): integrin alpha-8 isoform X1 [K06584]
* Itga9 (100754465): integrin alpha-9 isoform X2 [K06585]
* Itga10 (100754198): integrin alpha-10 isoform X1 [K06586]
* Itga11 (100761554): integrin alpha-11 [K06587]
* Itgav (100752313): integrin alpha-V isoform X2 [K06487]
* Itgb1 (100763033): integrin beta-1 isoform X2 [K05719]
* Itgb3 (100775048): integrin beta-3 isoform X2 [K06493]
* Itgb4 (100756849): integrin beta-4 isoform X2 [K06525]
* Itgb5 (100765378): integrin beta-5 isoform X3 [K06588]
* Itgb6 (100768511): integrin beta-6 [K06589]
* Itgb7 (100770075): integrin beta-7 [K06590]
* Itgb8 (100769713): integrin beta-8 [K06591]
* Ptk2 (100759464): focal adhesion kinase 1 isoform X5 [K05725; EC 2.7.10.2]
* Pik3ca (100689251): phosphatidylinositol 4,5-bisphosphate 3-kinase catalytic subunit alpha isoform isoform X1 [K00922; EC 2.7.1.153]
* Pik3cd (100769225): phosphatidylinositol 4,5-bisphosphate 3-kinase catalytic subunit delta isoform isoform X2 [K00922; EC 2.7.1.153]
* Pik3cb (100689252): phosphatidylinositol 4,5-bisphosphate 3-kinase catalytic subunit beta isoform isoform X2 [K00922; EC 2.7.1.153]
* Pik3r2 (100771181): phosphatidylinositol 3-kinase regulatory subunit beta isoform X2 [K02649]
* Pik3r1 (100750761): phosphatidylinositol 3-kinase regulatory subunit alpha isoform X1 [K02649]
* 100774067: phosphatidylinositol 3-kinase regulatory subunit gamma isoform X1 [K02649]
* F2r (100758351): proteinase-activated receptor 1 isoform X2 [K03914]
* Chrm1 (100755522): muscarinic acetylcholine receptor M1 [K04129]
* Chrm2 (100770997): muscarinic acetylcholine receptor M2 [K04130]
* Lpar1 (100757522): lysophosphatidic acid receptor 1 isoform X1 [K04289]
* Lpar2 (100753903): lysophosphatidic acid receptor 2 [K04291]
* Lpar3 (100759265): lysophosphatidic acid receptor 3 [K04294]
* Lpar4 (100752179): lysophosphatidic acid receptor 4 [K04275]
* Lpar5 (100765885): lysophosphatidic acid receptor 5 isoform X2 [K08390]
* Lpar6 (100750873): lysophosphatidic acid receptor 6 [K04273]
* Gnb1 (100689442): guanine nucleotide-binding protein G(I)/G(S)/G(T) subunit beta-1 [K04536]
* Gnb2 (100756281): guanine nucleotide-binding protein G(I)/G(S)/G(T) subunit beta-2 isoform X2 [K04537]
* Gnb3 (100756790): guanine nucleotide-binding protein G(I)/G(S)/G(T) subunit beta-3 isoform X1 [K07825]
* Gnb4 (100757050): guanine nucleotide-binding protein subunit beta-4 [K04538]
* Gnb5 (100764899): guanine nucleotide-binding protein subunit beta-5 [K04539]
* Gng2 (100768753): guanine nucleotide-binding protein G(I)/G(S)/G(O) subunit gamma-2 [K07826]
* 100755128: guanine nucleotide-binding protein G(I)/G(S)/G(O) subunit gamma-2 [K07826]
* 100769650: guanine nucleotide-binding protein G(I)/G(S)/G(O) subunit gamma-2 [K07826]
* 118238929: guanine nucleotide-binding protein G(I)/G(S)/G(O) subunit gamma-2-like [K07826]
* Gng3 (100755432): guanine nucleotide-binding protein G(I)/G(S)/G(O) subunit gamma-3 [K04540]
* Gng4 (100767992): guanine nucleotide-binding protein G(I)/G(S)/G(O) subunit gamma-4 [K04541]
* Gng5 (100757206): guanine nucleotide-binding protein G(I)/G(S)/G(O) subunit gamma-5 [K04542]
* 103162614: guanine nucleotide-binding protein G(I)/G(S)/G(O) subunit gamma-5 [K04542]
* 100752390: guanine nucleotide-binding protein G(I)/G(S)/G(O) subunit gamma-5-like [K04542]
* 103163959: guanine nucleotide-binding protein G(I)/G(S)/G(O) subunit gamma-5-like [K04542]
* 113832276: guanine nucleotide-binding protein G(I)/G(S)/G(O) subunit gamma-5-like [K04542]
* Gng7 (100765832): guanine nucleotide-binding protein G(I)/G(S)/G(O) subunit gamma-7 [K04543]
* 113837383: guanine nucleotide-binding protein G(I)/G(S)/G(O) subunit gamma-8 [K04544]
* Gng10 (100755995): guanine nucleotide-binding protein G(I)/G(S)/G(O) subunit gamma-10 isoform X2 [K04545]
* Gng11 (100761038): guanine nucleotide-binding protein G(I)/G(S)/G(O) subunit gamma-11 [K04546]
* Gng12 (100757536): guanine nucleotide-binding protein G(I)/G(S)/G(O) subunit gamma-12 [K04347]
* Gng14 (107978884): putative guanine nucleotide-binding protein G(I)/G(S)/G(O) subunit gamma-14 [K04347]
* Gng13 (100774382): guanine nucleotide-binding protein G(I)/G(S)/G(O) subunit gamma-13 [K04547]
* Gngt1 (100760746): guanine nucleotide-binding protein G(T) subunit gamma-T1 [K04548]
* Gngt2 (100754408): guanine nucleotide-binding protein G(I)/G(S)/G(O) subunit gamma-T2 [K04549]
* Pik3cg (100765862): phosphatidylinositol 4,5-bisphosphate 3-kinase catalytic subunit gamma isoform [K21289; EC 2.7.1.153]
* Pik3r5 (100751224): phosphoinositide 3-kinase regulatory subunit 5 isoform X4 [K21290]
* Pik3r6 (100751518): phosphoinositide 3-kinase regulatory subunit 6 isoform X2 [K21290]
* Pdpk1 (100772477): 3-phosphoinositide-dependent protein kinase 1 isoform X2 [K06276; EC 2.7.11.1]
* Stk11 (100765813): serine/threonine-protein kinase STK11 isoform X4 [K07298; EC 2.7.11.1]
* Prkaa2 (100767909): 5'-AMP-activated protein kinase catalytic subunit alpha-2 isoform X2 [K07198; EC 2.7.11.31]
* Prkaa1 (100769574): 5'-AMP-activated protein kinase catalytic subunit alpha-1 isoform X2 [K07198; EC 2.7.11.31]
* Ddit4 (100759745): DNA damage-inducible transcript 4 protein [K08270]
* Tsc1 (100767621): hamartin isoform X1 [K07206]
* Tsc2 (100755849): tuberin isoform X1 [K07207]
* Rheb (100768233): GTP-binding protein Rheb isoform X2 [K07208]
* Mlst8 (100757018): target of rapamycin complex subunit LST8 isoform X1 [K08266]
* Mtor (100755421): serine/threonine-protein kinase mTOR [K07203; EC 2.7.11.1]
* Rptor (100761529): regulatory-associated protein of mTOR isoform X1 [K07204]
* Eif4ebp1 (100769654): eukaryotic translation initiation factor 4E-binding protein 1 [K07205]
* Eif4e (100773768): eukaryotic translation initiation factor 4E isoform X3 [K03259]
* Eif4e2 (100764716): eukaryotic translation initiation factor 4E type 2 isoform X2 [K03259]
* Eif4e1b (100766778): eukaryotic translation initiation factor 4E type 1B [K03259]
* Rps6kb1 (100757513): ribosomal protein S6 kinase beta-1 isoform X1 [K04688; EC 2.7.11.1]
* Rps6kb2 (100760227): ribosomal protein S6 kinase beta-2 [K04688; EC 2.7.11.1]
* Eif4b (100758911): eukaryotic translation initiation factor 4B isoform X1 [K03258]
* Rps6 (100753707): 40S ribosomal protein S6 isoform X2 [K02991]
* 100767070: 40S ribosomal protein S6 isoform X2 [K02991]
* 113837892: Unknown 40S ribosomal protein S6-like [K02991]
* 113837022: 40S ribosomal protein S6-like [K02991]
* 103159011: Unknown 40S ribosomal protein S6-like isoform X2 [K02991]
* 113838911: Unknown 40S ribosomal protein S6-like [K02991]
* Prkca (100766006): protein kinase C alpha type isoform X2 [K02677; EC 2.7.11.13]
* Pkn1 (100752729): serine/threonine-protein kinase N1 isoform X3 [K06071; EC 2.7.11.13]
* Pkn2 (100754441): serine/threonine-protein kinase N2 isoform X3 [K23691; EC 2.7.11.13]
* Pkn3 (100769931): serine/threonine-protein kinase N3 isoform X1 [K23692; EC 2.7.11.13]
* Sgk1 (100771433): serine/threonine-protein kinase Sgk1 isoform X2 [K13302; EC 2.7.11.1]
* Sgk2 (100772733): serine/threonine-protein kinase Sgk2 isoform X3 [K13303; EC 2.7.11.1]
* Sgk3 (100767615): serine/threonine-protein kinase Sgk3 isoform X2 [K13304; EC 2.7.11.1]
* Akt2 (100768351): RAC-beta serine/threonine-protein kinase isoform X2 [K04456; EC 2.7.11.1]
* Akt3 (100752454): RAC-gamma serine/threonine-protein kinase [K04456; EC 2.7.11.1]
* Akt1 (100769460): RAC-alpha serine/threonine-protein kinase isoform X2 [K04456; EC 2.7.11.1]
* Magi1 (100768378): membrane-associated guanylate kinase, WW and PDZ domain-containing protein 1 isoform X1 [K05631]
* Magi2 (100759337): LOW QUALITY PROTEIN: membrane-associated guanylate kinase, WW and PDZ domain-containing protein 2 isoform X3 [K05629]
* Pten (100764294): phosphatidylinositol 3,4,5-trisphosphate 3-phosphatase and dual-specificity protein phosphatase PTEN isoform X3 [K01110; EC 3.1.3.16, 3.1.3.48, 3.1.3.67]
* Them4 (100769809): acyl-coenzyme A thioesterase THEM4 [K16339; EC 3.1.2.2]
* Ppp2cb (100757400): serine/threonine-protein phosphatase 2A catalytic subunit beta isoform isoform X2 [K04382; EC 3.1.3.16]
* 103164195: serine/threonine-protein phosphatase 2A catalytic subunit alpha isoform isoform X2 [K04382; EC 3.1.3.16]
* Ppp2ca (118237628): serine/threonine-protein phosphatase 2A catalytic subunit alpha isoform isoform X2 [K04382; EC 3.1.3.16]
* Ppp2r1b (100771272): serine/threonine-protein phosphatase 2A 65 kDa regulatory subunit A beta isoform isoform X2 [K03456]
* Ppp2r1a (100773447): serine/threonine-protein phosphatase 2A 65 kDa regulatory subunit A alpha isoform isoform X2 [K03456]
* Ppp2r2c (100750924): protein phosphatase 2, regulatory subunit B, gamma isoform X2 [K04354]
* Ppp2r2a (100758873): serine/threonine-protein phosphatase 2A 55 kDa regulatory subunit B alpha isoform isoform X2 [K04354]
* 100774343: serine/threonine-protein phosphatase 2A 55 kDa regulatory subunit B delta isoform isoform X5 [K04354]
* Ppp2r2b (100763205): serine/threonine-protein phosphatase 2A 55 kDa regulatory subunit B beta isoform isoform X3 [K04354]
* Ppp2r3c (100752573): serine/threonine-protein phosphatase 2A regulatory subunit B'' subunit gamma isoform X1 [K11583]
* Ppp2r3a (100760513): serine/threonine-protein phosphatase 2A regulatory subunit B'' subunit alpha isoform X1 [K11583]
* 113837435: serine/threonine-protein phosphatase 2A regulatory subunit B'' subunit delta-like isoform X1 [K11583]
* 100759774: LOW QUALITY PROTEIN: serine/threonine-protein phosphatase 2A regulatory subunit B'' subunit gamma-like [K11583]
* Ppp2r5a (100764403): serine/threonine-protein phosphatase 2A 56 kDa regulatory subunit alpha isoform isoform X4 [K11584]
* Ppp2r5d (100769874): serine/threonine-protein phosphatase 2A 56 kDa regulatory subunit delta isoform [K11584]
* Ppp2r5b (100758888): serine/threonine-protein phosphatase 2A 56 kDa regulatory subunit beta isoform [K11584]
* Ppp2r5e (100762509): serine/threonine-protein phosphatase 2A 56 kDa regulatory subunit epsilon isoform isoform X1 [K11584]
* Ppp2r5c (100754775): serine/threonine-protein phosphatase 2A 56 kDa regulatory subunit gamma isoform isoform X7 [K11584]
* 100753076: LOW QUALITY PROTEIN: serine/threonine-protein phosphatase 2A 56 kDa regulatory subunit gamma isoform-like [K11584]
* Hsp90aa1 (100689397): heat shock protein HSP 90-alpha [K04079]
* Hsp90b1 (100773331): endoplasmin [K09487]
* Cdc37 (100760178): hsp90 co-chaperone Cdc37 isoform X2 [K09554]
* Crtc2 (100751848): CREB-regulated transcription coactivator 2 isoform X7 [K16333]
* Phlpp1 (100750559): LOW QUALITY PROTEIN: PH domain leucine-rich repeat-containing protein phosphatase 1 isoform X2 [K16340; EC 3.1.3.16]
* Phlpp2 (100754973): PH domain leucine-rich repeat-containing protein phosphatase 2 isoform X2 [K16340; EC 3.1.3.16]
* Tcl1a (100761565): T-cell leukemia/lymphoma protein 1A [K10167]
* Mtcp1 (100753735): protein p13 MTCP-1 [K16837]
* Nos3 (100769961): nitric oxide synthase, endothelial isoform X3 [K13242; EC 1.14.13.39]
* Brca1 (100770724): breast cancer type 1 susceptibility protein isoform X1 [K10605; EC 2.3.2.27]
* Gsk3b (100760865): glycogen synthase kinase-3 beta isoform X7 [K03083; EC 2.7.11.26]
* Gys2 (100770628): glycogen [starch] synthase, liver [K00693; EC 2.4.1.11]
* Gys1 (100769788): glycogen [starch] synthase, muscle [K00693; EC 2.4.1.11]
* Pck1 (100758749): phosphoenolpyruvate carboxykinase, cytosolic [GTP] [K01596; EC 4.1.1.32]
* Pck2 (100762618): phosphoenolpyruvate carboxykinase [GTP], mitochondrial [K01596; EC 4.1.1.32]
* G6pc2 (100762184): glucose-6-phosphatase 2 isoform X1 [K01084; EC 3.1.3.9]
* G6pc3 (100753219): glucose-6-phosphatase 3 [K01084; EC 3.1.3.9]
* G6pc1 (100763214): glucose-6-phosphatase [K01084; EC 3.1.3.9]
* Myc (100773301): myc proto-oncogene protein isoform X2 [K04377]
* Ccnd1 (100689063): G1/S-specific cyclin-D1 [K04503]
* Cdkn1a (103160601): cyclin-dependent kinase inhibitor 1 isoform X2 [K06625]
* Cdkn1b (100689401): cyclin-dependent kinase inhibitor 1B [K06624]
* Cdk2 (100689039): cyclin-dependent kinase 2 [K02206; EC 2.7.11.22]
* Cdk4 (100760122): cyclin-dependent kinase 4 [K02089; EC 2.7.11.22]
* Cdk6 (100764515): cyclin-dependent kinase 6 isoform X2 [K02091; EC 2.7.11.22]
* Ccnd2 (100771544): G1/S-specific cyclin-D2 [K10151]
* Ccnd3 (100766025): G1/S-specific cyclin-D3 isoform X1 [K10152]
* Ccne2 (100760464): G1/S-specific cyclin-E2 isoform X3 [K06626]
* Ccne1 (100753358): G1/S-specific cyclin-E1 isoform X2 [K06626]
* Foxo3 (100770315): forkhead box protein O3 [K09408]
* Rbl2 (100770221): retinoblastoma-like protein 2 isoform X1 [K16332]
* Faslg (100773293): tumor necrosis factor ligand superfamily member 6 isoform X1 [K04389]
* Bcl2l11 (100771754): bcl-2-like protein 11 isoform X2 [K16341]
* Ywhab (100757122): 14-3-3 protein beta/alpha [K16197]
* 100758637: 14-3-3 protein theta [K16197]
* Ywhaz (100766119): 14-3-3 protein zeta/delta [K16197]
* Ywhaq (100751694): 14-3-3 protein theta [K16197]
* 100753603: 14-3-3 protein epsilon isoform X2 [K06630]
* Ywhah (100771398): 14-3-3 protein eta isoform X2 [K16198]
* 100770325: 14-3-3 protein gamma isoform X2 [K16198]
* Bad (100760426): bcl2-associated agonist of cell death isoform X2 [K02158]
* Bcl2l1 (100689371): bcl-2-like protein 1 [K04570]
* Bcl2 (100774873): apoptosis regulator Bcl-2 isoform X3 [K02161]
* 103160479: caspase-9-like [K04399; EC 3.4.22.62]
* Casp9 (100689370): caspase-9 [K04399; EC 3.4.22.62]
* 113833881: caspase-9-like [K04399; EC 3.4.22.62]
* Creb1 (100761582): cyclic AMP-responsive element-binding protein 1 isoform X1 [K05870]
* Atf2 (100754663): cyclic AMP-dependent transcription factor ATF-2 isoform X1 [K04450]
* Atf4 (100689386): cyclic AMP-dependent transcription factor ATF-4 [K04374]
* Creb3l1 (100762192): cyclic AMP-responsive element-binding protein 3-like protein 1 isoform X2 [K09048]
* Creb3l2 (100771872): cyclic AMP-responsive element-binding protein 3-like protein 2 isoform X2 [K09048]
* Creb3l4 (100766300): cyclic AMP-responsive element-binding protein 3-like protein 4 isoform X1 [K09048]
* Creb3l3 (100774488): cyclic AMP-responsive element-binding protein 3-like protein 3 isoform X1 [K09048]
* Creb3 (100772940): cyclic AMP-responsive element-binding protein 3 [K09048]
* Creb5 (100764159): cyclic AMP-responsive element-binding protein 5 [K09047]
* Atf6b (100767112): cyclic AMP-dependent transcription factor ATF-6 beta isoform X2 [K09049]
* Mcl1 (100764237): induced myeloid leukemia cell differentiation protein Mcl-1 isoform X2 [K02539]
* 113836994: LOW QUALITY PROTEIN: induced myeloid leukemia cell differentiation protein Mcl-1 homolog [K02539]
* Rxra (100768377): retinoic acid receptor RXR-alpha isoform X2 [K08524]
* Nr4a1 (100764218): nuclear receptor subfamily 4 group A member 1 isoform X2 [K04465]
* Ikbkg (100759762): NF-kappa-B essential modulator isoform X6 [K07210]
* Chuk (100754432): inhibitor of nuclear factor kappa-B kinase subunit alpha isoform X5 [K04467; EC 2.7.11.10]
* Ikbkb (100750488): inhibitor of nuclear factor kappa-B kinase subunit beta isoform X1 [K07209; EC 2.7.11.10]
* Rela (100763542): transcription factor p65 isoform X4 [K04735]
* Nfkb1 (100770607): nuclear factor NF-kappa-B p105 subunit isoform X3 [K02580]
* Myb (100753578): transcriptional activator Myb isoform X2 [K09420]
* Mdm2 (100770120): E3 ubiquitin-protein ligase Mdm2 isoform X3 [K06643; EC 2.3.2.27]
* Tp53 (100682525): cellular tumor antigen p53 [K04451]

## Compounds on the reference map, across all species
AMP; Nitric oxide; 1-Phosphatidyl-D-myo-inositol 4,5-bisphosphate; Phosphatidylinositol-3,4,5-trisphosphate

## Related pathways
* Glycolysis / Gluconeogenesis; MAPK signaling pathway; ErbB signaling pathway; Chemokine signaling pathway; NF-kappa B signaling pathway; FoxO signaling pathway; Cell cycle; p53 signaling pathway; mTOR signaling pathway; Apoptosis; VEGF signaling pathway; Focal adhesion; Toll-like receptor signaling pathway; JAK-STAT signaling pathway; B cell receptor signaling pathway; Insulin signaling pathway

## References
* Engelman JA et al. The evolution of phosphatidylinositol 3-kinases as regulators of growth and metabolism. Nat Rev Genet 7:606-19 (2006) doi:10.1038/nrg1879
* Song G et al. The activation of Akt/PKB signaling pathway and cell survival. J Cell Mol Med 9:59-71 (2005) doi:10.1111/j.1582-4934.2005.tb00337.x
* Hers I et al. Akt signalling in health and disease. Cell Signal 23:1515-27 (2011) doi:10.1016/j.cellsig.2011.05.004
* Duronio V. The life of a cell: apoptosis regulation by the PI3K/PKB pathway. Biochem J 415:333-44 (2008) doi:10.1042/BJ20081056
* Kim D and Chung J. Akt: versatile mediator of cell survival and beyond. J Biochem Mol Biol 35:106-15 (2002) doi:10.5483/bmbrep.2002.35.1.106
* Koyasu S. The role of PI3K in immune cells. Nat Immunol 4:313-9 (2003) doi:10.1038/ni0403-313
* Okkenhaug K and Vanhaesebroeck B. PI3K in lymphocyte development, differentiation and activation. Nat Rev Immunol 3:317-30 (2003) doi:10.1038/nri1056
* Richardson CJ et al. PI3-kinase and TOR: PIKTORing cell growth. Semin Cell Dev Biol 15:147-59 (2004) doi:10.1016/j.semcdb.2003.12.023
* Zhang X et al. Akt, FoxO and regulation of apoptosis. Biochim Biophys Acta 1813:1978-86 (2011) doi:10.1016/j.bbamcr.2011.03.010
* Georgescu MM. PTEN Tumor Suppressor Network in PI3K-Akt Pathway Control. Genes Cancer 1:1170-7 (2010) doi:10.1177/1947601911407325
* West KA et al. Activation of the PI3K/Akt pathway and chemotherapeutic resistance. Drug Resist Updat 5:234-48 (2002) doi:10.1016/S1368-7646(02)00120-6
* Wymann MP and Pirola L. Structure and function of phosphoinositide 3-kinases. Biochim Biophys Acta 1436:127-50 (1998) PMID:9838078
* Moelling K et al. Regulation of Raf-Akt Cross-talk. J Biol Chem 277:31099-106 (2002) doi:10.1074/jbc.M111974200
* Kikani CK et al. "New"-clear functions of PDK1: beyond a master kinase in the cytosol? J Cell Biochem 96:1157-62 (2005) doi:10.1002/jcb.20651
* Blume-Jensen P and Hunter T. Oncogenic kinase signalling. Nature 411:355-65 (2001) doi:10.1038/35077225
* Osaki M et al. PI3K-Akt pathway: its functions and alterations in human cancer. Apoptosis 9:667-76 (2004) doi:10.1023/B:APPT.0000045801.15585.dd
* Noguchi M et al. Proto-oncogene TCL1: more than just a coactivator for Akt. FASEB J 21:2273-84 (2007) doi:10.1096/fj.06-7684com
* Lemmon MA and Schlessinger J. Cell signaling by receptor tyrosine kinases. Cell 141:1117-34 (2010) doi:10.1016/j.cell.2010.06.011
* Skaper SD. The neurotrophin family of neurotrophic factors: an overview. Methods Mol Biol 846:1-12 (2012) doi:10.1007/978-1-61779-536-7_1
